Pentose phosphate pathway in Halapricum desulfuricans

Class: Carbohydrate degradation. Proteins placed by automatic annotation (unreviewed entries).

Sub-pathway: D-ribose 5-phosphate from D-ribulose 5-phosphate (non-oxidative stage)
Step 1 of 1: ribose-5-phosphate isomerase (EC 5.3.1.6). Genes: rpiA (HSR122_1652, A0A897NDC6), rpiA (HSEST_1962, A0A897NTC0)
  aldehydo-D-ribose 5-phosphate = D-ribulose 5-phosphate [RHEA:14657]

Sub-pathway: D-ribulose 5-phosphate from D-glucose 6-phosphate (oxidative stage)
Step 1 of 3: glucose-6-phosphate dehydrogenase [NAD(P)(+)] (EC 1.1.1.363). Genes: wcaG3 (HSR122_1890, A0A897NHU6), wcaG6 (HSEST_0933, A0A897NUI5)
  D-glucose 6-phosphate + NAD(+) = 6-phospho-D-glucono-1,5-lactone + NADH + H(+) [RHEA:38215]

Not placed at a step:
Member: phosphogluconate dehydrogenase (NAD(+)-dependent, decarboxylating) (EC 1.1.1.343). Genes: gnd (HSR122_0992, A0A897NAL1)
  6-phospho-D-gluconate + NAD(+) = D-ribulose 5-phosphate + CO2 + NADH [RHEA:33023]
